Organism: Zea mays Ky21
Source: MaizeGDB_E2P2_Ky21 E2P2 pathway table (computationally predicted pathway/genome database)

Reactions in order:
1. urate + dioxygen + H2O => (S)-5-hydroxyisourate + hydrogen peroxide (EC 1.7.3.3)
   enzyme: factor independent urate hydroxylase, encoded by Zm00031ab152160
2. (S)-5-hydroxyisourate + H2O => (S)-2-oxo-4-hydroxy-4-carboxy-5-ureidoimidazoline + H+ (EC 3.5.2.17)
   enzyme: hydroxyisourate hydrolase, encoded by Zm00031ab408090
3. H+ + (S)-2-oxo-4-hydroxy-4-carboxy-5-ureidoimidazoline => (S)-(+)-allantoin + CO2 (EC 4.1.1.97)
   enzyme: 2-oxo-4-hydroxy-4-carboxy-5-ureidoimidazoline decarboxylase, encoded by Zm00031ab408090

Genes (2): Zm00031ab152160, Zm00031ab408090

The pathway described above is: urate conversion to allantoin I

Identifier: PWY-5691
Pathway class: Urate Degradation
Linked pathways: (S)-(+)-allantoin -> Allantoin Degradation
Evidence in the reference record: computational, experimental
References: PMID 1998721

Summary (from the reference record of this pathway):
The purine degradation pathway plays an important role in nitrogen metabolism in most organisms. The final product of de novo purine biosynthesis, IMP, is degraded through sequential enzymatic steps into urate, which contains a high level of nitrogen [PMID 11891236] (see purine nucleotides degradation I (plants)). In most organisms, including some bacteria, plants, and certain animals, urate is metabolized via a common pathway, producing the stereospecific form (S)-(+)-allantoin as the final product [PMID 16317038]. Some organisms that are not able to degrade urate include humans, apes, birds and reptiles [PMID 16462750]. It has previously been thought that allantoin is formed from urate in a single step, catalyzed by sepiapterin reductase. However, it is now established that the process involves three different enzymes [PMID 16462750]. In the first step of the pathway factor-independent urate hydroxylase catalyzes the conversion of urate to 5-hydroxyisourate. 5-hydroxyisourate is relatively unstable, and indeed decomposes in vitro to yield allantoin. However, this spontaneous reaction is unlikely to be physiologically relevant, because spontaneous decomposition yields racemic allantoin, while organisms contain mostly the (S)-(+)-allantoin enantiomer. An enzyme that catalyzes the hydrolysis of the N1-C6 bond of 5-hydroxyisourate, forming 2-oxo-4-hydroxy-4-carboxy-5-ureidoimidazoline, has been discovered and isolated from Glycine max [PMID 10567345]. An enzyme that catalyzes the decarboxylation of 2-oxo-4-hydroxy-4-carboxy-5-ureidoimidazoline to (S)-(+)-allantoin was first discovered in mouse [PMID 16462750] and later purified from Arabidopsis thaliana col[PMID 20167108, 20511299] and Bacillus subtilis [PMID 17567580]. This pathway is part of various metaboilc processes, including both degradative pathways, such as the degradation of purines to glyoxylate and urea or ammonia, and biosynthetic pathways, such as the plant biosynthesis of ureides, which is part of the mechanism used by tropical legumes to trasport the nitrogen fixed by their bacterial symbionts in the root nodules to the rest of the plant (see ureide biosynthesis).
